A KEGG organism pathway
Organism: Aotus nancymaae (Ma's night monkey) (Eukaryotes > Animals > Mammals > Primates)
Projected from a reference pathway through KEGG orthologs, so not all of it need apply to this organism.

Reaction sequence 1 (genes listed for only part of it):
1) D-Glucose 1-phosphate => UDP-glucose. UTP + D-Glucose 1-phosphate <=> Diphosphate + UDP-glucose (R00289, EC 2.7.7.9). Catalysed by UTP--glucose-1-phosphate uridylyltransferase: UGP2 (105734351).
2) UDP-glucose => Amylose. UDP-glucose + Amylose <=> UDP + Amylose (R00292, EC 2.4.1.11). Catalysed by glycogen synthase: GYS2 (105705759), GYS1 (105724099); glycogenin: GYG1 (105706612), GYG2 (105721662).
3) From the substrate of step 1: D-Glucose 1-phosphate => ADP-glucose. Reaction R00948. No gene is listed for this step.
4) ADP-glucose => Amylose. Reaction R02421. No gene is listed for this step.
5) Amylose <=> Starch (R02110, EC 2.4.1.18). Catalysed by 1,4-alpha-glucan branching enzyme: GBE1 (105705541).

Reaction sequence 2:
1) Starch => D-Glucose 1-phosphate. Starch + Orthophosphate <=> Amylose + D-Glucose 1-phosphate (R02111, EC 2.4.1.1). Catalysed by glycogen phosphorylase: PYGL (105716447), PYGM (105724460), PYGB (105728306); glycogen debranching enzyme: AGL (105721400).
2) D-Glucose 1-phosphate <=> D-Glucose 6-phosphate (R08639, EC 5.4.2.2). Catalysed by phosphoglucomutase: PGM1 (105710268).

Further reactions:
D-Glucose => D-Glucose 6-phosphate. ATP + D-Glucose <=> ADP + D-Glucose 6-phosphate (R00299, EC 2.7.1.1, 2.7.1.2). Catalysed by hexokinase: HK3 (105707132), HK1 (105716673), HKDC1 (105716693), HK2 (105717137); glucokinase: GCK (105708075).
D-Glucose 6-phosphate => D-Glucose. D-Glucose 6-phosphate + H2O <=> D-Glucose + Orthophosphate (R00303, EC 3.1.3.9). Catalysed by glucose-6-phosphatase: G6PC2 (105708857), G6PC3 (105711285), G6PC1 (105711386).
alpha,alpha-Trehalose => D-Glucose. alpha,alpha-Trehalose + H2O <=> 2 D-Glucose (R00010, EC 3.2.1.28). Catalysed by alpha,alpha-trehalase: TREH (105729542).
D-Glucose 6-phosphate <=> D-Fructose 6-phosphate (R00771, EC 5.3.1.9). Catalysed by glucose-6-phosphate isomerase: GPI (105707516).
D-Glucose 1-phosphate => alpha-D-Glucose 1,6-bisphosphate. 3-Phospho-D-glyceroyl phosphate + D-Glucose 1-phosphate <=> 3-Phospho-D-glycerate + alpha-D-Glucose 1,6-bisphosphate (R01660, EC 2.7.1.106). Catalysed by glucose-1,6-bisphosphate synthase: PGM2L1 (105720416).
Cellobiose => D-Glucose. Cellobiose + H2O <=> 2 D-Glucose (R00306, EC 3.2.1.21). Catalysed by beta-glucosidase: 105730936.
Cellodextrin => Cellobiose + D-Glucose. Cellodextrin + (n-2) H2O <=> (n-2) D-Glucose + Cellobiose (R02887, EC 3.2.1.21). Catalysed by beta-glucosidase: 105730936.
Starch => D-Glucose. Starch + H2O <=> D-Glucose + Starch (R01790, EC 3.2.1.3). Catalysed by maltase-glucoamylase: MGAM (105713652), MGAM2 (105713653).
Maltose => D-Glucose. Maltose + H2O <=> 2 D-Glucose (R00028, EC 3.2.1.20). Catalysed by maltase-glucoamylase: MGAM, MGAM2; lysosomal alpha-glucosidase: GAA (105717501); neutral alpha-glucosidase C: 105710001.
Dextrin => D-Glucose. Dextrin + H2O <=> D-Glucose + Dextrin (R01791, EC 3.2.1.10, 3.2.1.3). Catalysed by sucrase-isomaltase: SI (105713612); maltase-glucoamylase: MGAM, MGAM2.
UDP-glucose => D-Glucose 1-phosphate. UDP-glucose + H2O <=> UMP + D-Glucose 1-phosphate (R00287, EC 3.6.1.9). Catalysed by ectonucleotide pyrophosphatase/phosphodiesterase family member 1/3: ENPP3 (105721307), ENPP1 (105732339).
Sucrose => D-Glucose + D-Fructose. Sucrose + H2O <=> D-Fructose + D-Glucose (R00801, EC 3.2.1.10, 3.2.1.20, 3.2.1.48). Catalysed by sucrase-isomaltase: SI; maltase-glucoamylase: MGAM, MGAM2; lysosomal alpha-glucosidase: GAA; neutral alpha-glucosidase C: 105710001.
D-Fructose => D-Fructose 6-phosphate. ATP + D-Fructose <=> ADP + D-Fructose 6-phosphate (R00760, EC 2.7.1.1). Catalysed by hexokinase: HK3, HK1, HKDC1, HK2.
Isomaltose => D-Glucose. Isomaltose + H2O <=> alpha-D-Glucose + D-Glucose (R01718, EC 3.2.1.10). Catalysed by sucrase-isomaltase: SI.
beta-D-Glucoside => D-Glucose. beta-D-Glucoside + H2O <=> D-Glucose + ROH (R03527, EC 3.2.1.21). Catalysed by beta-glucosidase: 105730936.

Other genes on the map:
PGM2 (105732750): phosphopentomutase isoform X1 [K15779; EC 5.4.2.2, 5.4.2.7]

This pathway is Starch and sucrose metabolism - Aotus nancymaae (Ma's night monkey).
KEGG pathway anan00500
Class: Metabolism > Carbohydrate metabolism

Modules complete in this genome:
Glycogen degradation, glycogen => glucose-6P (M00855)
Glycogen biosynthesis, glucose-1P => glycogen/starch (M00854)
